L-histidine biosynthesis in Pseudorhodoferax soli

Class: Amino-acid biosynthesis. Proteins placed by automatic annotation (unreviewed entries).

Sub-pathway: L-histidine from 5-phospho-alpha-D-ribose 1-diphosphate
Step 1 of 9: ATP phosphoribosyltransferase (EC 2.4.2.17). Genes: hisG (DES41_102440, A0A368Y303)
  1-(5-phospho-beta-D-ribosyl)-ATP + diphosphate = 5-phospho-alpha-D-ribose 1-diphosphate + ATP [RHEA:18473]
Step 2 of 9: phosphoribosyl-ATP diphosphatase (EC 3.6.1.31). Genes: hisE (DES41_102431, A0A368Y1A1)
  1-(5-phospho-beta-D-ribosyl)-ATP + H2O = 1-(5-phospho-beta-D-ribosyl)-5'-AMP + diphosphate + H(+) [RHEA:22828]
Step 3 of 9: phosphoribosyl-AMP cyclohydrolase (EC 3.5.4.19); phosphoribosyl-ATP diphosphatase (EC 3.6.1.31). Genes: hisI (DES41_102432, A0A368Y1D5)
  1-(5-phospho-beta-D-ribosyl)-5'-AMP + H2O = 1-(5-phospho-beta-D-ribosyl)-5-[(5-phospho-beta-D-ribosylamino)methylideneamino]imidazole-4-carboxamide [RHEA:20049]
  1-(5-phospho-beta-D-ribosyl)-ATP + H2O = 1-(5-phospho-beta-D-ribosyl)-5'-AMP + diphosphate + H(+) [RHEA:22828]
Step 4 of 9: 1-(5-phosphoribosyl)-5-[(5-phosphoribosylamino)methylideneamino]imidazole-4-carboxamide isomerase (EC 5.3.1.16). Genes: hisA (DES41_102435, A0A368Y7C4)
  1-(5-phospho-beta-D-ribosyl)-5-[(5-phospho-beta-D-ribosylamino)methylideneamino]imidazole-4-carboxamide = 5-[(5-phospho-1-deoxy-D-ribulos-1-ylimino)methylamino]-1-(5-phospho-beta-D-ribosyl)imidazole-4-carboxamide [RHEA:15469]
Step 5 of 9: imidazole glycerol-phosphate synthase (EC 4.3.2.10). Genes: hisF (DES41_102433, A0A368Y1N8)
  5-[(5-phospho-1-deoxy-D-ribulos-1-ylimino)methylamino]-1-(5-phospho-beta-D-ribosyl)imidazole-4-carboxamide + L-glutamine = D-erythro-1-(imidazol-4-yl)glycerol 3-phosphate + 5-amino-1-(5-phospho-beta-D-ribosyl)imidazole-4-carboxamide + L-glutamate + H(+) [RHEA:24793]
Step 5 of 9: imidazole glycerol-phosphate synthase (EC 4.3.2.10); glutaminase (EC 3.5.1.2). Genes: hisH (DES41_102436, A0A368Y1Z1)
  5-[(5-phospho-1-deoxy-D-ribulos-1-ylimino)methylamino]-1-(5-phospho-beta-D-ribosyl)imidazole-4-carboxamide + L-glutamine = D-erythro-1-(imidazol-4-yl)glycerol 3-phosphate + 5-amino-1-(5-phospho-beta-D-ribosyl)imidazole-4-carboxamide + L-glutamate + H(+) [RHEA:24793]
  L-glutamine + H2O = L-glutamate + NH4(+) [RHEA:15889]
Step 6 of 9: imidazoleglycerol-phosphate dehydratase (EC 4.2.1.19). Genes: hisB (DES41_102437, A0A368Y444)
  D-erythro-1-(imidazol-4-yl)glycerol 3-phosphate = 3-(imidazol-4-yl)-2-oxopropyl phosphate + H2O [RHEA:11040]
Step 7 of 9: histidinol-phosphate transaminase (EC 2.6.1.9). Genes: hisC (DES41_107425, A0A368XLT2), hisC (DES41_102438, A0A368Y5K0), hisC (DES41_101617, A0A368Y6V7)
  L-histidinol phosphate + 2-oxoglutarate = 3-(imidazol-4-yl)-2-oxopropyl phosphate + L-glutamate [RHEA:23744]
Step 9 of 9: histidinol dehydrogenase (EC 1.1.1.23). Genes: hisD (DES41_102439, A0A368Y473)
  L-histidinol + 2 NAD(+) + H2O = L-histidine + 2 NADH + 3 H(+) [RHEA:20641]

Not placed at a step:
Other members. Genes: hisZ (DES41_101373, A0A368Y8M8)
